# Protein modification > targeting peptide maturation > mitochondrion > MPP mitochondrial signal peptidase heterodimer

Organism: Citrus clementina
Source: MapMan bin assignment (PLAZA 5.0)

Protein modification > targeting peptide maturation > mitochondrion > MPP mitochondrial signal peptidase heterodimer > subunit alpha (2):
LOC18035865, LOC18056146

Protein modification > targeting peptide maturation > mitochondrion > MPP mitochondrial signal peptidase heterodimer > subunit beta (1):
- LOC18038393 (probable mitochondrial-processing peptidase subunit beta, mitochondrial)

Identifier: 18.11.2.2
Parent bin: Protein modification > targeting peptide maturation > mitochondrion
Child terms with annotated genes: Protein modification > targeting peptide maturation > mitochondrion > MPP mitochondrial signal peptidase heterodimer > subunit alpha (2); Protein modification > targeting peptide maturation > mitochondrion > MPP mitochondrial signal peptidase heterodimer > subunit beta (1)
